Terpenoid biosynthesis in Blastomyces parvus

Class: Secondary metabolite biosynthesis. Proteins placed by automatic annotation (unreviewed entries).

Member: 4-hydroxybenzoate polyprenyltransferase (EC 2.5.1.39). Genes: GX51_06876 (A0A2B7WNU6)
  an all-trans-polyprenyl diphosphate + 4-hydroxybenzoate = a 4-hydroxy-3-(all-trans-polyprenyl)benzoate + diphosphate [RHEA:44504]
